Organism: Croceicoccus naphthovorans. Proteins placed by automatic annotation (unreviewed entries).

Other members. Genes: AB433_01160 (A0A0G3XJP0)

Pathway: nitrate reduction (assimilation) (nitrogen metabolism) in Croceicoccus naphthovorans.
